Visual phototransduction

Organism: Danio rerio
Source: Reactome R-DRE-2187338; GO: phototransduction, visible light (GO:0007603)

Inferred computationally, by protein orthology, from the curated human pathway; names of forms and residue numbers follow that pathway's proteins.

Part of: Sensory Perception
Contains the pathways:
- Retinoid metabolism and transport (followed by: The canonical retinoid cycle in rods (twilight vision))
- The canonical retinoid cycle in rods (twilight vision)
- The phototransduction cascade
- The retinoid cycle in cones (daylight vision)

Evidence (PubMed): 16688755, 15384919, 8382952, 22658984, 20188572, 16011460, 22074928, 21350678, 20430952, 11340090, 21111842, 22074927

Participating genes (sub-pathways included) (48): A0A286Y8B5, abca4b, akr1b1.1, akr1b1.2, bco1, bco2a, cyp4v2a, cyp4v2b, dhrs3b, dhrs9, fnta, fntb, gnat1, gnb1a, gnb1b, gngt1, grk1a, grk7a, guca1ab.1, guca1b, guca1c, gucy2d, lratb.1, metap1, metap2b, mogat3b, nmt1a, nmt2, opn1lw1, opn1lw2, opn1sw1, pde6a, pde6b, pde6gb, rbp1.1, rbp2a, rbp4, rcvrna, rdh10a, rdh12, rdh5, rho, rlbp1b, rpe65a, saga, si:dkey-73n8.3, stra6, ttr